One subsystem of PanModelwithfullOG (Yeast-Species-GEMs, pan), a genome-scale metabolic model of Saccharomyces cerevisiae S288C: 19 reactions and 31 genes.

1. aldehyde dehydrogenase (3-aminopropanal, NAD), EC 1.2.1.3
   3-aminopropanal + H2O + NAD => beta-alanine + 2 H+ + NADH  (cytoplasm)
   Genes: HFD1 [YMR110C] or ALD2 [YMR170C] or Schizosaccharomyces_pombe@Seq_1059
   MetaNetX MNXR95748

2. aldehyde dehydrogenase (acetaldehyde, NADP), EC 1.2.1.4
   acetaldehyde + H2O + NADP(+) => acetate + 2 H+ + NADPH  (cytoplasm)
   Genes: ALD5 [YER073W] or yHAB134_Kazachstania_turicensis@Seq_2342 or yHAB158_Kazachstania_viticola@Seq_5305 or yHAB166_Kazachstania_yakushimaensis@Seq_248 or yHMPu5000034952_Citeromyces_siamensis@Seq_4262 or yHMPu5000034967_Candida_freyschussii@Seq_2194 or yHMPu5000034998_Cephaloascus_albidus@Seq_208 or yHMPu5000035018_Candida_canberraensis@Seq_585
   KEGG R00711; MetaNetX MNXR95750

3. aldehyde dehydrogenase (acetylaldehyde, NAD), EC 1.2.1.5
   acetaldehyde + H2O + NAD => acetate + 2 H+ + NADH  (mitochondrion)
   Genes: ALD5 [YER073W] or yHAB134_Kazachstania_turicensis@Seq_2342 or yHAB158_Kazachstania_viticola@Seq_5305 or yHAB166_Kazachstania_yakushimaensis@Seq_248 or yHMPu5000034952_Citeromyces_siamensis@Seq_4262 or yHMPu5000034967_Candida_freyschussii@Seq_2194 or yHMPu5000034998_Cephaloascus_albidus@Seq_208 or yHMPu5000035018_Candida_canberraensis@Seq_585
   KEGG R00710; MetaNetX MNXR95749

4. aldehyde dehydrogenase (acetylaldehyde, NADP), EC 1.2.1.5
   acetaldehyde + H2O + NADP(+) => acetate + 2 H+ + NADPH  (mitochondrion)
   Genes: ALD5 [YER073W] or yHAB134_Kazachstania_turicensis@Seq_2342 or yHAB158_Kazachstania_viticola@Seq_5305 or yHAB166_Kazachstania_yakushimaensis@Seq_248 or yHMPu5000034952_Citeromyces_siamensis@Seq_4262 or yHMPu5000034967_Candida_freyschussii@Seq_2194 or yHMPu5000034998_Cephaloascus_albidus@Seq_208 or yHMPu5000035018_Candida_canberraensis@Seq_585
   KEGG R00711; MetaNetX MNXR95750

5. aldehyde dehydrogenase (indole-3-acetaldehyde, NAD), EC 1.2.1.5
   H2O + indol-3-ylacetaldehyde + NAD => 2 H+ + indole-3-acetate + NADH  (mitochondrion)
   Genes: ALD5 [YER073W] or yHAB134_Kazachstania_turicensis@Seq_2342 or yHAB158_Kazachstania_viticola@Seq_5305 or yHAB166_Kazachstania_yakushimaensis@Seq_248 or yHMPu5000034952_Citeromyces_siamensis@Seq_4262 or yHMPu5000034967_Candida_freyschussii@Seq_2194 or yHMPu5000034998_Cephaloascus_albidus@Seq_208 or yHMPu5000035018_Candida_canberraensis@Seq_585
   KEGG R02678; MetaNetX MNXR95744

6. aldehyde dehydrogenase (indole-3-acetaldehyde, NADP), EC 1.2.1.4
   H2O + indol-3-ylacetaldehyde + NADP(+) => 2 H+ + indole-3-acetate + NADPH  (cytoplasm)
   Genes: ALD5 [YER073W] or yHAB134_Kazachstania_turicensis@Seq_2342 or yHAB158_Kazachstania_viticola@Seq_5305 or yHAB166_Kazachstania_yakushimaensis@Seq_248 or yHMPu5000034952_Citeromyces_siamensis@Seq_4262 or yHMPu5000034967_Candida_freyschussii@Seq_2194 or yHMPu5000034998_Cephaloascus_albidus@Seq_208 or yHMPu5000035018_Candida_canberraensis@Seq_585
   MetaNetX MNXR95746

7. aldehyde dehydrogenase (indole-3-acetaldehyde, NADP), EC 1.2.1.5
   H2O + indol-3-ylacetaldehyde + NADP(+) => 2 H+ + indole-3-acetate + NADPH  (mitochondrion)
   Genes: ALD5 [YER073W] or yHAB134_Kazachstania_turicensis@Seq_2342 or yHAB158_Kazachstania_viticola@Seq_5305 or yHAB166_Kazachstania_yakushimaensis@Seq_248 or yHMPu5000034952_Citeromyces_siamensis@Seq_4262 or yHMPu5000034967_Candida_freyschussii@Seq_2194 or yHMPu5000034998_Cephaloascus_albidus@Seq_208 or yHMPu5000035018_Candida_canberraensis@Seq_585
   MetaNetX MNXR95746

8. aldehyde dehydrogenase (phenylacetaldehyde, NAD), EC 1.2.1.3
   H2O + NAD + phenylacetaldehyde => 2 H+ + NADH + phenylacetic acid  (cytoplasm)
   Genes: ALD2 [YMR170C] or yHMPu5000035268_Wickerhamomyces_hampshirensis@Seq_4803 or Stagonospora_nodorum@Seq_5750 or yHMPu5000034952_Citeromyces_siamensis@Seq_7735
   KEGG R02536; MetaNetX MNXR95743

9. Aminobutyraldehyde dehydrogenase, EC 1.2.1.5
   4-aminobutanal + H2O + NAD => gamma-aminobutyrate + 2 H+ + NADH  (mitochondrion)
   Genes: ALD5 [YER073W] or yHAB134_Kazachstania_turicensis@Seq_2342 or yHAB158_Kazachstania_viticola@Seq_5305 or yHAB166_Kazachstania_yakushimaensis@Seq_248 or yHMPu5000034952_Citeromyces_siamensis@Seq_4262 or yHMPu5000034967_Candida_freyschussii@Seq_2194 or yHMPu5000034998_Cephaloascus_albidus@Seq_208 or yHMPu5000035018_Candida_canberraensis@Seq_585
   KEGG R02549; MetaNetX MNXR95191

10. ATP phosphoribosyltransferase, EC 2.4.2.17
   ATP + PRPP => 5-phosphoribosyl-ATP + diphosphate  (cytoplasm)
   Genes: HIS1 [YER055C] or yHMPu5000034952_Citeromyces_siamensis@Seq_1137
   KEGG R01071; MetaNetX MNXR96132

11. phosphoribosyl-ATP pyrophosphatase, EC 1.1.1.23, 3.5.4.19, 3.6.1.31
   5-phosphoribosyl-ATP + H2O => 1-(5-phosphoribosyl)-5'-AMP + diphosphate + H+  (cytoplasm)
   Genes: HIS4 [YCL030C] or yHMPu5000026142_Citeromyces_matritensis@Seq_2613 or yHMPu5000034623_Pichia_norvegensis@Seq_4934
   KEGG R04035; MetaNetX MNXR103155

12. phosphoribosyl-AMP cyclohydrolase, EC 1.1.1.23, 3.5.4.19, 3.6.1.31
   1-(5-phosphoribosyl)-5'-AMP + H2O => 1-(5-phospho-D-ribosyl)-5-[(5-phospho-D-ribosylamino)methylideneamino]imidazole-4-carboxamide  (cytoplasm)
   Genes: HIS4 [YCL030C] or yHMPu5000026142_Citeromyces_matritensis@Seq_2613 or yHMPu5000034623_Pichia_norvegensis@Seq_4934
   KEGG R04037; MetaNetX MNXR103154

13. 1-(5-phosphoribosyl)-5-[(5-phosphoribosylamino)methylideneamino)imidazole-4-carboxamide isomerase, EC 5.3.1.16
   1-(5-phospho-D-ribosyl)-5-[(5-phospho-D-ribosylamino)methylideneamino]imidazole-4-carboxamide => 5-[(5-phospho-1-deoxy-D-ribulos-1-ylamino)methylideneamino]-1-(5-phospho-D-ribosyl)imidazole-4-carboxamide  (cytoplasm)
   Genes: Pachysolen_tannophilus@Seq_5378 or HIS6 [YIL020C]
   KEGG R04640; MetaNetX MNXR103169

14. Imidazole-glycerol-3-phosphate synthase, EC 2.4.2.-, 4.1.3.-
   5-[(5-phospho-1-deoxy-D-ribulos-1-ylamino)methylideneamino]-1-(5-phospho-D-ribosyl)imidazole-4-carboxamide + L-glutamine => AICAR + D-erythro-1-(imidazol-4-yl)glycerol 3-phosphate + H+ + L-glutamate  (cytoplasm)
   Genes: HIS7 [YBR248C] or yHMPu5000034631_Martiniozyma_abiesophila@Seq_7979
   KEGG R04558; MetaNetX MNXR100811

15. imidazoleglycerol-phosphate dehydratase, EC 4.2.1.19
   D-erythro-1-(imidazol-4-yl)glycerol 3-phosphate => 3-(imidazol-4-yl)-2-oxopropyl dihydrogen phosphate + H2O  (cytoplasm)
   Genes: HIS3 [YOR202W] or yHAB159_Kazachstania_solicola@Seq_131 or yHAB166_Kazachstania_yakushimaensis@Seq_2727 or yHMPu5000034605_Spencermartinsiella_europaea@Seq_546
   KEGG R03457; MetaNetX MNXR100813

16. histidinol-phosphate transaminase, EC 2.6.1.9
   3-(imidazol-4-yl)-2-oxopropyl dihydrogen phosphate + L-glutamate => 2-oxoglutarate + L-histidinol phosphate  (cytoplasm)
   Genes: HIS5 [YIL116W] or yHMPu5000034631_Martiniozyma_abiesophila@Seq_8109
   KEGG R03243; MetaNetX MNXR95852

17. histidinol-phosphatase, EC 3.1.3.15
   H2O + L-histidinol phosphate => L-histidinol + phosphate  (cytoplasm)
   Genes: HIS2 [YFR025C] or yHMPu5000034648_Candida_restingae@Seq_4633
   KEGG R03013; MetaNetX MNXR100642

18. histidinol dehydrogenase, EC 1.1.1.23, 3.5.4.19, 3.6.1.31
   H2O + L-histidinol + 2 NAD => 3 H+ + L-histidine + 2 NADH  (cytoplasm)
   Genes: HIS4 [YCL030C] or yHMPu5000026142_Citeromyces_matritensis@Seq_2613 or yHMPu5000034623_Pichia_norvegensis@Seq_4934
   KEGG R01158; MetaNetX MNXR100587

19. acetaldehyde dehydrogenase, EC 1.2.1.3
   acetaldehyde + H2O + NAD => acetate + H+ + NADH  (cytoplasm)
   Genes: ALD5 [YER073W] or HFD1 [YMR110C] or ALD2 [YMR170C] or yHAB134_Kazachstania_turicensis@Seq_2342 or yHAB158_Kazachstania_viticola@Seq_5305 or yHAB166_Kazachstania_yakushimaensis@Seq_248 or yHMPu5000034952_Citeromyces_siamensis@Seq_4262 or yHMPu5000034967_Candida_freyschussii@Seq_2194 or yHMPu5000034998_Cephaloascus_albidus@Seq_208 or yHMPu5000035018_Candida_canberraensis@Seq_585
   KEGG R00711; MetaNetX MNXR95750

Genes: Pachysolen_tannophilus@Seq_5378, HIS6, HFD1, ALD2, Schizosaccharomyces_pombe@Seq_1059, ALD5, yHAB134_Kazachstania_turicensis@Seq_2342, yHAB158_Kazachstania_viticola@Seq_5305, yHAB166_Kazachstania_yakushimaensis@Seq_248, yHMPu5000034952_Citeromyces_siamensis@Seq_4262, yHMPu5000034967_Candida_freyschussii@Seq_2194, yHMPu5000034998_Cephaloascus_albidus@Seq_208, yHMPu5000035018_Candida_canberraensis@Seq_585, yHMPu5000035268_Wickerhamomyces_hampshirensis@Seq_4803, Stagonospora_nodorum@Seq_5750, yHMPu5000034952_Citeromyces_siamensis@Seq_7735, HIS1, yHMPu5000034952_Citeromyces_siamensis@Seq_1137, HIS4, yHMPu5000026142_Citeromyces_matritensis@Seq_2613, yHMPu5000034623_Pichia_norvegensis@Seq_4934, HIS2, yHMPu5000034648_Candida_restingae@Seq_4633, HIS5, yHMPu5000034631_Martiniozyma_abiesophila@Seq_8109, HIS7, yHMPu5000034631_Martiniozyma_abiesophila@Seq_7979, HIS3, yHAB159_Kazachstania_solicola@Seq_131, yHAB166_Kazachstania_yakushimaensis@Seq_2727, yHMPu5000034605_Spencermartinsiella_europaea@Seq_546

Subsystem: Histidine metabolism